Protein glycosylation in Sulfurimonas autotrophica DSM 16294

Class: Protein modification. Proteins placed by automatic annotation (unreviewed entries).

Other members. Genes: Saut_1513 (E0UUQ6)
